LPS lipid A biosynthesis in Hylemonella gracilis ATCC 19624

Class: Bacterial outer membrane biogenesis. Proteins placed by automatic annotation (unreviewed entries).

Member: UDP-N-acetylglucosamine diphosphorylase (EC 2.7.7.23); glucosamine-1-phosphate N-acetyltransferase (EC 2.3.1.157). Genes: glmU (HGR_08864, F3KTJ2)
  N-acetyl-alpha-D-glucosamine 1-phosphate + UTP + H(+) = UDP-N-acetyl-alpha-D-glucosamine + diphosphate [RHEA:13509]
  alpha-D-glucosamine 1-phosphate + acetyl-CoA = N-acetyl-alpha-D-glucosamine 1-phosphate + CoA + H(+) [RHEA:13725]
Member: UDP-3-O-(3-hydroxymyristoyl)glucosamine N-acyltransferase (EC 2.3.1.191). Genes: lpxD (HGR_12792, F3KVS1)
  a UDP-3-O-[(3R)-3-hydroxyacyl]-alpha-D-glucosamine + a (3R)-hydroxyacyl-[ACP] = a UDP-2-N,3-O-bis[(3R)-3-hydroxyacyl]-alpha-D-glucosamine + holo-[ACP] + H(+) [RHEA:53836]
Member: lipid-A-disaccharide synthase (EC 2.4.1.182). Genes: lpxB (HGR_12777, F3KVR8)
  a lipid X + a UDP-2-N,3-O-bis[(3R)-3-hydroxyacyl]-alpha-D-glucosamine = a lipid A disaccharide + UDP + H(+) [RHEA:67828]
